A KEGG organism pathway
Organism: Marinomonas arctica (Prokaryotes > Bacteria > other Gammaproteobacteria > Marinomonas)
The steps and any description are KEGG's general ones. This genome's genes are matched to them by orthology.

Reactions:
1-Hydroxymethylnaphthalene => 1-Naphthaldehyde. 1-Hydroxymethylnaphthalene + NAD+ <=> 1-Naphthaldehyde + NADH + H+ (R06917, EC 1.1.1.1). Catalysed by alcohol dehydrogenase: IBG28_01075; S-(hydroxymethyl)glutathione dehydrogenase / alcohol dehydrogenase: IBG28_04075; alcohol dehydrogenase: yiaY (IBG28_14645).
(2-Naphthyl)methanol => 2-Naphthaldehyde. (2-Naphthyl)methanol + NAD+ <=> 2-Naphthaldehyde + NADH + H+ (R06927, EC 1.1.1.1). Catalysed by alcohol dehydrogenase: IBG28_01075; S-(hydroxymethyl)glutathione dehydrogenase / alcohol dehydrogenase: IBG28_04075; alcohol dehydrogenase: yiaY.

The pathway described above: Naphthalene degradation - Marinomonas arctica
KEGG pathway mard00626
Class: Metabolism > Xenobiotics biodegradation and metabolism
